Glycolysis / Gluconeogenesis - Porcisia hertigi
KEGG pathway phet00010
Organism: Porcisia hertigi (Eukaryotes > Protists > Euglenozoa > Kinetoplasts)
Genes are placed on KEGG's reference pathway by orthology. The organism may not use every step.
Class: Metabolism > Carbohydrate metabolism

Glycolysis is the process of converting glucose into pyruvate and generating small amounts of ATP (energy) and NADH (reducing power). It is a central pathway that produces important precursor metabolites: six-carbon compounds of glucose-6P and fructose-6P and three-carbon compounds of glycerone-P, glyceraldehyde-3P, glycerate-3P, phosphoenolpyruvate, and pyruvate. Acetyl-CoA, another important precursor metabolite, is produced by oxidative decarboxylation of pyruvate. When the enzyme genes of this pathway are examined in completely sequenced genomes, the reaction steps of three-carbon compounds from glycerone-P to pyruvate form a conserved core module, which is found in almost all organisms and which sometimes contains operon structures in bacterial genomes. Gluconeogenesis is a synthesis pathway of glucose from noncarbohydrate precursors. It is essentially a reversal of glycolysis with minor variations of alternative paths.

Glycolysis (Embden-Meyerhof pathway), glucose => pyruvate (module M00001, complete in this genome)
(1) alpha-D-Glucose => alpha-D-Glucose 6-phosphate. ATP + alpha-D-Glucose <=> ADP + alpha-D-Glucose 6-phosphate (R01786, EC 2.7.1.1, 2.7.1.2). Catalysed by hexokinase: JKF63_04999 (94291046); glucokinase: JKF63_00227 (94286356).
(2) alpha-D-Glucose 6-phosphate <=> D-Fructose 6-phosphate (R13199, EC 5.3.1.9). Catalysed by glucose-6-phosphate isomerase: JKF63_07496 (94293510).
(3) D-Fructose 6-phosphate => D-Fructose 1,6-bisphosphate. ATP + D-Fructose 6-phosphate <=> ADP + D-Fructose 1,6-bisphosphate (R00756, EC 2.7.1.11). Catalysed by 6-phosphofructokinase 1: JKF63_00424 (94286552).
(4) D-Fructose 1,6-bisphosphate <=> Glycerone phosphate + D-Glyceraldehyde 3-phosphate (R01068, EC 4.1.2.13). Catalysed by fructose-bisphosphate aldolase, class I: JKF63_00117 (94286246).
(5) Glycerone phosphate <=> D-Glyceraldehyde 3-phosphate. D-Glyceraldehyde 3-phosphate <=> Glycerone phosphate (R01015, EC 5.3.1.1). Catalysed by triosephosphate isomerase (TIM): JKF63_05563 (94291597).
(6) D-Glyceraldehyde 3-phosphate <=> 3-Phospho-D-glyceroyl phosphate. D-Glyceraldehyde 3-phosphate + Orthophosphate + NAD+ <=> 3-Phospho-D-glyceroyl phosphate + NADH + H+ (R01061, EC 1.2.1.12). Catalysed by glyceraldehyde 3-phosphate dehydrogenase (phosphorylating): JKF63_00231 (94286360), JKF63_01472 (94287596), JKF63_03086 (94289184), JKF63_03087 (94289185).
(7) 3-Phospho-D-glyceroyl phosphate <=> 3-Phospho-D-glycerate. ATP + 3-Phospho-D-glycerate <=> ADP + 3-Phospho-D-glyceroyl phosphate (R01512, EC 2.7.2.3). Catalysed by phosphoglycerate kinase: JKF63_03130 (94289228), JKF63_05881 (94291911), JKF63_05882 (94291912).
(8) 3-Phospho-D-glycerate <=> 2-Phospho-D-glycerate. 2-Phospho-D-glycerate <=> 3-Phospho-D-glycerate (R01518, EC 5.4.2.12). Catalysed by 2,3-bisphosphoglycerate-independent phosphoglycerate mutase: JKF63_00959 (94287085).
(9) 2-Phospho-D-glycerate <=> Phosphoenolpyruvate. 2-Phospho-D-glycerate <=> Phosphoenolpyruvate + H2O (R00658, EC 4.2.1.11). Catalysed by enolase 1/2/3: JKF63_02740 (94288841), JKF63_06763 (94292789).
(10) Phosphoenolpyruvate => Pyruvate. ATP + Pyruvate <=> ADP + Phosphoenolpyruvate (R00200, EC 2.7.1.40). Catalysed by pyruvate kinase: JKF63_01004 (94287130), JKF63_01005 (94287131).

Gluconeogenesis, oxaloacetate => fructose-6P (module M00003, complete in this genome)
(1) Oxaloacetate => Phosphoenolpyruvate. ATP + Oxaloacetate <=> ADP + Phosphoenolpyruvate + CO2 (R00341, EC 4.1.1.49). Catalysed by phosphoenolpyruvate carboxykinase (ATP): JKF63_03358 (94289439).
(2) Phosphoenolpyruvate <=> 2-Phospho-D-glycerate. Reaction R00658 (JKF63_02740, JKF63_06763), as in step 9 of module M00001.
(3) 2-Phospho-D-glycerate <=> 3-Phospho-D-glycerate. Reaction R01518 (JKF63_00959), as in step 8 of module M00001.
(4) 3-Phospho-D-glycerate <=> 3-Phospho-D-glyceroyl phosphate. Reaction R01512 (JKF63_03130, JKF63_05881, JKF63_05882), as in step 7 of module M00001.
(5) 3-Phospho-D-glyceroyl phosphate <=> D-Glyceraldehyde 3-phosphate. Reaction R01061 (JKF63_00231, JKF63_01472, JKF63_03086, JKF63_03087), as in step 6 of module M00001.
(6) D-Glyceraldehyde 3-phosphate <=> Glycerone phosphate. Reaction R01015 (JKF63_05563), as in step 5 of module M00001.
(7) Glycerone phosphate + D-Glyceraldehyde 3-phosphate <=> D-Fructose 1,6-bisphosphate. Reaction R01068 (JKF63_00117), as in step 4 of module M00001.
(8) D-Fructose 1,6-bisphosphate => D-Fructose 6-phosphate. D-Fructose 1,6-bisphosphate + H2O <=> D-Fructose 6-phosphate + Orthophosphate (R00762, EC 3.1.3.11). Catalysed by fructose-1,6-bisphosphatase I: JKF63_07303 (94293319).

Pyruvate oxidation, pyruvate => acetyl-CoA (module M00307, complete in this genome)
(1) Pyruvate + Thiamin diphosphate => 2-(alpha-Hydroxyethyl)thiamine diphosphate. Pyruvate + Thiamin diphosphate <=> 2-(alpha-Hydroxyethyl)thiamine diphosphate + CO2 (R00014, EC 1.2.4.1). Catalysed by pyruvate dehydrogenase E1 component subunit alpha: JKF63_06617 (94292643); pyruvate dehydrogenase E1 component subunit beta: JKF63_04679 (94290734).
(2) 2-(alpha-Hydroxyethyl)thiamine diphosphate + Enzyme N6-(lipoyl)lysine <=> [Dihydrolipoyllysine-residue acetyltransferase] S-acetyldihydrolipoyllysine + Thiamin diphosphate (R03270, EC 1.2.4.1). Catalysed by pyruvate dehydrogenase E1 component subunit alpha: JKF63_06617; pyruvate dehydrogenase E1 component subunit beta: JKF63_04679.
(3) [Dihydrolipoyllysine-residue acetyltransferase] S-acetyldihydrolipoyllysine <=> Acetyl-CoA + Enzyme N6-(dihydrolipoyl)lysine. Acetyl-CoA + Enzyme N6-(dihydrolipoyl)lysine <=> CoA + [Dihydrolipoyllysine-residue acetyltransferase] S-acetyldihydrolipoyllysine (R02569, EC 2.3.1.12). Catalysed by pyruvate dehydrogenase E2 component (dihydrolipoyllysine-residue acetyltransferase): JKF63_00265 (94286394), JKF63_05028 (94291075).
* Alternative to steps 1-3: Pyruvate => Acetyl-CoA. Pyruvate + CoA + NAD+ <=> Acetyl-CoA + CO2 + NADH + H+ (R00209, EC 1.2.1.104). Catalysed by pyruvate dehydrogenase E1 component subunit alpha: JKF63_06617; pyruvate dehydrogenase E1 component subunit beta: JKF63_04679; dihydrolipoyl dehydrogenase: JKF63_00491 (94286619), JKF63_02701 (94288802), JKF63_03974 (94290047), JKF63_03975 (94290048); pyruvate dehydrogenase E2 component (dihydrolipoyllysine-residue acetyltransferase): JKF63_00265, JKF63_05028.
(4) Enzyme N6-(dihydrolipoyl)lysine <=> Enzyme N6-(lipoyl)lysine. Enzyme N6-(dihydrolipoyl)lysine + NAD+ <=> Enzyme N6-(lipoyl)lysine + NADH + H+ (R07618, EC 1.8.1.4). Catalysed by dihydrolipoyl dehydrogenase: JKF63_00491, JKF63_02701, JKF63_03974, JKF63_03975.

Further reactions
* alpha-D-Glucose <=> beta-D-Glucose (R01602, EC 5.1.3.3). Catalysed by aldose 1-epimerase: JKF63_01092 (94287218), JKF63_04806 (94290857).
* beta-D-Glucose => beta-D-Glucose 6-phosphate. ATP + beta-D-Glucose <=> ADP + beta-D-Glucose 6-phosphate (R01600, EC 2.7.1.1, 2.7.1.2). Catalysed by hexokinase: JKF63_04999; glucokinase: JKF63_00227.
* alpha-D-Glucose 6-phosphate <=> beta-D-Glucose 6-phosphate (R02739, EC 5.1.3.15, 5.3.1.9). Catalysed by glucose-6-phosphate 1-epimerase: JKF63_01904 (94288025); glucose-6-phosphate isomerase: JKF63_07496.
* alpha-D-Glucose 6-phosphate <=> beta-D-Fructose 6-phosphate (R02740, EC 5.3.1.9). Catalysed by glucose-6-phosphate isomerase: JKF63_07496.
* Pyruvate <=> Phosphoenolpyruvate. ATP + Pyruvate + Orthophosphate <=> AMP + Phosphoenolpyruvate + Diphosphate (R00206, EC 2.7.9.1). Catalysed by pyruvate, orthophosphate dikinase: JKF63_07045 (94293066).
* Acetate => Acetyl-CoA. ATP + Acetate + CoA <=> AMP + Diphosphate + Acetyl-CoA (R00235, EC 6.2.1.1). Catalysed by acetyl-CoA synthetase: JKF63_04818 (94290869), JKF63_04845 (94290894).
* Acetaldehyde <=> Acetate. Acetaldehyde + NAD+ + H2O <=> Acetate + NADH + H+ (R00710, EC 1.2.1.3). Catalysed by aldehyde dehydrogenase (NAD+): JKF63_04613 (94290672).
* Ethanol <=> Acetaldehyde. Ethanol + NADP+ <=> Acetaldehyde + NADPH + H+ (R00746, EC 1.1.1.2). Catalysed by alcohol dehydrogenase (NADP+): JKF63_04801 (94290852).
* D-Glucose 1-phosphate <=> alpha-D-Glucose 6-phosphate (R00959, EC 5.4.2.2). Catalysed by phosphoglucomutase: JKF63_01942 (94288062), JKF63_05036 (94291083).

Modules complete in this genome
* Glycolysis, core module involving three-carbon compounds (M00002)
* Gluconeogenesis, oxaloacetate => fructose-6P (M00003)
* Glycolysis (Embden-Meyerhof pathway), glucose => pyruvate (M00001)
* Pyruvate oxidation, pyruvate => acetyl-CoA (M00307)
